# Protein homeostasis > ubiquitin-proteasome system > membrane-associated protein degradation > ER-associated protein degradation (ERAD) > delivery to proteasome > ubiquitin shuttling factor (DDI1)

Organism: Saccharum spontaneum
Source: MapMan bin assignment (PLAZA 5.0)

Genes assigned to this bin (5):
Sspon.04G0015650-1A, Sspon.04G0015650-2C, Sspon.04G0015650-3D, Sspon.04G0015680-1A, Sspon.04G0027940-1B

Identifier: 19.2.4.2.4.2
Parent bin: Protein homeostasis > ubiquitin-proteasome system > membrane-associated protein degradation > ER-associated protein degradation (ERAD) > delivery to proteasome
